# Folate transport and metabolism - Novosphingobium humi
KEGG pathway nhum04981
Organism: Novosphingobium humi (Prokaryotes > Bacteria > Alphaproteobacteria > Novosphingobium)
Projected from a reference pathway through KEGG orthologs, so not all of it need apply to this organism.
Only part of this genome's gene assignments is listed here.
Class: Organismal Systems > Digestive system

Genes
  PQ457_15950: dihydrofolate reductase [K00287; EC 1.5.1.3]
  PQ457_14995: homocysteine S-methyltransferase family protein [K00548; EC 2.1.1.13]
  metH (PQ457_15000): methionine synthase [K00548; EC 2.1.1.13]
  thyA (PQ457_06010): thymidylate synthase [K00560; EC 2.1.1.45]
  PQ457_05380: serine hydroxymethyltransferase [K00600; EC 2.1.2.1]
